Lipid IV(A) biosynthesis in Hymenobacter psychrotolerans DSM 18569

Class: Glycolipid biosynthesis. Proteins placed by automatic annotation (unreviewed entries).

Sub-pathway: lipid IV(A) from (3R)-3-hydroxytetradecanoyl-[acyl-carrier-protein] and UDP-N-acetyl-alpha-D-glucosamine
Step 2 of 6: UDP-3-O-acyl-N-acetylglucosamine deacetylase (EC 3.5.1.108); 3-hydroxyacyl-[acyl-carrier-protein] dehydratase (EC 4.2.1.59). Genes: fabZ (SAMN02746009_01578, A0A1M6VDW0)
  a UDP-3-O-[(3R)-3-hydroxyacyl]-N-acetyl-alpha-D-glucosamine + H2O = a UDP-3-O-[(3R)-3-hydroxyacyl]-alpha-D-glucosamine + acetate [RHEA:67816]
  a (3R)-hydroxyacyl-[ACP] = a (2E)-enoyl-[ACP] + H2O [RHEA:13097]
Step 6 of 6: tetraacyldisaccharide 4'-kinase (EC 2.7.1.130). Genes: lpxK (SAMN02746009_03744, A0A1M7F2U8)
  a lipid A disaccharide + ATP = a lipid IVA + ADP + H(+) [RHEA:67840]
